A KEGG organism pathway
Organism: Pelagibacterium halotolerans (Prokaryotes > Bacteria > Alphaproteobacteria > Pelagibacterium)
Projected from a reference pathway through KEGG orthologs, so not all of it need apply to this organism.

Reaction sequence 1:
(1) D-Galactonate => 2-Dehydro-3-deoxy-D-galactonate. D-Galactonate <=> 2-Dehydro-3-deoxy-D-galactonate + H2O (R03033, EC 4.2.1.6). Catalysed by galactonate dehydratase: KKY_2578.
(2) 2-Dehydro-3-deoxy-D-galactonate => 2-Dehydro-3-deoxy-6-phospho-D-galactonate. ATP + 2-Dehydro-3-deoxy-D-galactonate <=> ADP + 2-Dehydro-3-deoxy-6-phospho-D-galactonate (R03387, EC 2.7.1.58). Catalysed by 2-dehydro-3-deoxygalactonokinase: KKY_212.
(3) 2-Dehydro-3-deoxy-6-phospho-D-galactonate => D-Glyceraldehyde 3-phosphate. 2-Dehydro-3-deoxy-6-phospho-D-galactonate <=> Pyruvate + D-Glyceraldehyde 3-phosphate (R01064, EC 4.1.2.21). Catalysed by 2-dehydro-3-deoxyphosphogalactonate aldolase: KKY_211.
(4) D-Glyceraldehyde 3-phosphate => 3-Phospho-D-glyceroyl phosphate. D-Glyceraldehyde 3-phosphate + Orthophosphate + NAD+ <=> 3-Phospho-D-glyceroyl phosphate + NADH + H+ (R01061, EC 1.2.1.12). Catalysed by glyceraldehyde 3-phosphate dehydrogenase (phosphorylating): KKY_2470.
(5) 3-Phospho-D-glyceroyl phosphate => 3-Phospho-D-glycerate. ATP + 3-Phospho-D-glycerate <=> ADP + 3-Phospho-D-glyceroyl phosphate (R01512, EC 2.7.2.3). Catalysed by phosphoglycerate kinase: KKY_2471.

Reaction sequence 2 (genes listed for only part of it):
(1) D-Galactose <=> alpha-D-Galactose (R10619, EC 5.1.3.3). Catalysed by aldose 1-epimerase: KKY_3142.
(2) alpha-D-Galactose => alpha-D-Galactose 1-phosphate. Reaction R01092. No gene is listed for this step.
(3) alpha-D-Galactose 1-phosphate + UDP-glucose <=> UDP-alpha-D-galactose + D-Glucose 1-phosphate. Reaction R00955. No gene is listed for this step.
(4) UDP-alpha-D-galactose <=> UDP-glucose. UDP-glucose <=> UDP-alpha-D-galactose (R00291, EC 5.1.3.2). Catalysed by UDP-glucose 4-epimerase: KKY_2716.

Further reactions:
D-Galactose => D-Galactono-1,4-lactone. D-Galactose + NAD+ <=> D-Galactono-1,4-lactone + NADH + H+ (R01094, EC 1.1.1.48). Catalysed by D-galactose 1-dehydrogenase: KKY_220.
D-Galactose => D-Galactono-1,4-lactone. D-Galactose + NADP+ <=> D-Galactono-1,4-lactone + NADPH + H+ (R01097, EC 1.1.1.48). Catalysed by D-galactose 1-dehydrogenase: KKY_220.
alpha-D-Galactosyl-(1->3)-1D-myo-inositol <=> D-Galactose + myo-Inositol. alpha-D-Galactosyl-(1->3)-1D-myo-inositol + H2O <=> myo-Inositol + D-Galactose (R01194, EC 3.2.1.22). Catalysed by alpha-galactosidase: KKY_987.
Raffinose => Sucrose. Raffinose + H2O <=> D-Galactose + Sucrose (R01103, EC 3.2.1.22). Catalysed by alpha-galactosidase: KKY_987.
Sucrose => D-Glucose + D-Fructose. Sucrose + H2O <=> D-Fructose + D-Glucose (R00801, EC 3.2.1.20). Catalysed by alpha-glucosidase: KKY_421, KKY_439.
Melibiose => D-Galactose + D-Glucose. Melibiose + H2O <=> D-Galactose + D-Glucose (R01101, EC 3.2.1.22). Catalysed by alpha-galactosidase: KKY_987.
Stachyose => D-Galactose + Raffinose. Stachyose + H2O <=> Raffinose + D-Galactose (R03634, EC 3.2.1.22). Catalysed by alpha-galactosidase: KKY_987.
D-Gal alpha 1->6D-Gal alpha 1->6D-Glucose => Melibiose + D-Galactose. D-Gal alpha 1->6D-Gal alpha 1->6D-Glucose + H2O <=> D-Galactose + Melibiose (R05549, EC 3.2.1.22). Catalysed by alpha-galactosidase: KKY_987.
D-Glucose 1-phosphate <=> UDP-glucose. UTP + D-Glucose 1-phosphate <=> Diphosphate + UDP-glucose (R00289, EC 2.7.7.9). Catalysed by UTP--glucose-1-phosphate uridylyltransferase: KKY_2717.
D-Glucose 1-phosphate <=> alpha-D-Glucose 6-phosphate (R00959, EC 5.4.2.2). Catalysed by phosphoglucomutase: KKY_2044.
3-beta-D-Galactosyl-sn-glycerol <=> Glycerol + D-Galactose. 3-beta-D-Galactosyl-sn-glycerol + H2O <=> D-Galactose + Glycerol (R01104, EC 3.2.1.22). Catalysed by alpha-galactosidase: KKY_987.
Epimelibiose <=> D-Mannose + D-Galactose. Epimelibiose + H2O <=> D-Mannose + D-Galactose (R01329, EC 3.2.1.22). Catalysed by alpha-galactosidase: KKY_987.
Melibiitol <=> D-Sorbitol + D-Galactose. Melibiitol + H2O <=> D-Sorbitol + D-Galactose (R02926, EC 3.2.1.22). Catalysed by alpha-galactosidase: KKY_987.

The pathway described above: Galactose metabolism - Pelagibacterium halotolerans
KEGG pathway phl00052
Class: Metabolism > Carbohydrate metabolism

Modules complete in this genome:
Galactonate degradation, De Ley-Doudoroff pathway, galactonate => glycerate-3P (M00552)
